Aminobenzoate degradation - Streptomyces bathyalis
KEGG pathway sbat00627
Organism: Streptomyces bathyalis (Prokaryotes > Bacteria > Actinomycetota > Streptomyces)
Genes are placed on KEGG's reference pathway by orthology. The organism may not use every step.
Class: Metabolism > Xenobiotics biodegradation and metabolism

Reactions
  Anthranilate => Anthraniloyl-CoA. ATP + Anthranilate + CoA <=> AMP + Diphosphate + Anthraniloyl-CoA (R00982, EC 6.2.1.32). Catalysed by 2-aminobenzoate-CoA ligase: G4Z16_06345.
  Anthraniloyl-CoA => 2-Amino-5-oxocyclohex-1-enecarbonyl-CoA. Anthraniloyl-CoA + Oxygen + 2 NADH + 2 H+ <=> 2-Amino-5-oxocyclohex-1-enecarbonyl-CoA + H2O + 2 NAD+ (R03998, EC 1.14.13.40). Catalysed by anthraniloyl-CoA monooxygenase: G4Z16_06360.
  Anthraniloyl-CoA => 2-Amino-5-oxocyclohex-1-enecarbonyl-CoA. Anthraniloyl-CoA + Oxygen + 2 NADPH + 2 H+ <=> 2-Amino-5-oxocyclohex-1-enecarbonyl-CoA + H2O + 2 NADP+ (R03999, EC 1.14.13.40). Catalysed by anthraniloyl-CoA monooxygenase: G4Z16_06360.
  Benzoyl phosphate => Benzoate. Benzoyl phosphate + H2O <=> Benzoate + Orthophosphate (R01421, EC 3.6.1.7). Catalysed by acylphosphatase: G4Z16_08005, G4Z16_26835.
  3,4-Dihydroxybenzoate => 4-Carboxy-2-hydroxymuconate semialdehyde. 3,4-Dihydroxybenzoate + Oxygen <=> 4-Carboxy-2-hydroxymuconate semialdehyde (R01632, EC 1.13.11.8). Catalysed by protocatechuate 4,5-dioxygenase, beta chain: G4Z16_14875.
  4-Hydroxyphenylglyoxylate => 4-Hydroxybenzaldehyde. 4-Hydroxyphenylglyoxylate <=> 4-Hydroxybenzaldehyde + CO2 (R02672, EC 4.1.1.7). Catalysed by benzoylformate decarboxylase: G4Z16_24160.
  Links Ferulate and Feruloyl-CoA. Ferulate + CoA + ATP <=> Feruloyl-CoA + Products of ATP breakdown (R05744, EC 6.2.1.34). Catalysed by trans-feruloyl-CoA synthase: G4Z16_25745.
  alpha-Oxo-benzeneacetic acid => Benzaldehyde. alpha-Oxo-benzeneacetic acid <=> Benzaldehyde + CO2 (R01764, EC 4.1.1.7). Catalysed by benzoylformate decarboxylase: G4Z16_24160.
  Phenol => 4-Hydroxybenzoate. 4-Hydroxybenzoate <=> Phenol + CO2 (R01238, EC 4.1.1.61). Catalysed by flavin prenyltransferase: G4Z16_12985.
  Nitrobenzene => Catechol. Nitrobenzene + Oxygen + NADH + H+ <=> Catechol + Nitrite + NAD+ (R07706, EC 1.14.12.23). Catalysed by naphthalene 1,2-dioxygenase ferredoxin component: G4Z16_26495.
  Crotonoyl-CoA => (S)-3-Hydroxybutanoyl-CoA. (S)-3-Hydroxybutanoyl-CoA <=> Crotonoyl-CoA + H2O (R03026, EC 4.2.1.17). Catalysed by enoyl-CoA hydratase: G4Z16_08700.
  Benzonitrile => Benzamide. Benzonitrile + H2O <=> Benzamide (R05596, EC 4.2.1.84). Catalysed by nitrile hydratase subunit alpha: G4Z16_26480.
  Benzamide => Benzoate. Benzamide + H2O <=> Benzoate + Ammonia (R05590, EC 3.5.1.4). Catalysed by amidase: G4Z16_02705, G4Z16_11395.
  3-O-Methylgallate => 2-Pyrone-4,6-dicarboxylate. 3-O-Methylgallate + Oxygen <=> 2-Pyrone-4,6-dicarboxylate + Methanol (R04280, EC 1.13.11.8). Catalysed by protocatechuate 4,5-dioxygenase, beta chain: G4Z16_14875.
  2-Pyrone-4,6-dicarboxylate => (1E)-4-Oxobut-1-ene-1,2,4-tricarboxylate. 2-Pyrone-4,6-dicarboxylate + H2O <=> (1E)-4-Oxobut-1-ene-1,2,4-tricarboxylate (R04277, EC 3.1.1.57). Catalysed by 2-pyrone-4,6-dicarboxylate lactonase: G4Z16_15895.
  Gallate => (1E)-4-Oxobut-1-ene-1,2,4-tricarboxylate. Gallate + Oxygen <=> (1E)-4-Oxobut-1-ene-1,2,4-tricarboxylate (R09565, EC 1.13.11.8). Catalysed by protocatechuate 4,5-dioxygenase, beta chain: G4Z16_14875.
  3-O-Methylgallate => 4-Carboxy-2-hydroxy-6-methoxy-6-oxohexa-2,4-dienoate. 3-O-Methylgallate + Oxygen <=> 4-Carboxy-2-hydroxy-6-methoxy-6-oxohexa-2,4-dienoate (R09272, EC 1.13.11.8). Catalysed by protocatechuate 4,5-dioxygenase, beta chain: G4Z16_14875.
